Pathway: Taurine and hypotaurine metabolism - Schizosaccharomyces pombe (fission yeast)
KEGG pathway spo00430
Organism: Schizosaccharomyces pombe (fission yeast) (Eukaryotes > Fungi > Ascomycetes > Schizosaccharomycetes)
Derived from the reference map by orthology, which does not show that the pathway is active here.
Class: Metabolism > Metabolism of other amino acids

Reactions:
  L-Glutamate => 2-Oxoglutarate. L-Glutamate + NAD+ + H2O <=> 2-Oxoglutarate + Ammonia + NADH + H+ (R00243, EC 1.4.1.2). Catalysed by glutamate dehydrogenase: gdh2 (2539148).
  Taurine => 5-L-Glutamyl-taurine. (5-L-Glutamyl)-peptide + Taurine <=> Peptide + 5-L-Glutamyl-taurine (R01687, EC 2.3.2.2). Catalysed by gamma-glutamyltranspeptidase / glutathione hydrolase / leukotriene-C4 hydrolase: ggt1 (2543536), ggt2 (2543110).
